Fatty acid biosynthesis in Rhodobacter capsulatus SB 1003

Class: Lipid metabolism. Proteins placed by automatic annotation (unreviewed entries).

Member: enoyl-[acyl-carrier-protein] reductase (NADH) (EC 1.3.1.9). Genes: fabI1 (RCAP_rcc02350, D5ALL9), fabI2 (RCAP_rcc02667, D5ANA7), fabI (RCAP_rcc03371, D5AS73)
  a 2,3-saturated acyl-[ACP] + NAD(+) = a (2E)-enoyl-[ACP] + NADH + H(+) [RHEA:10240]
Member: beta-ketoacyl-[acyl-carrier-protein] synthase III (EC 2.3.1.180). Genes: fabH2 (RCAP_rcc01911, D5AUL7)
  malonyl-[ACP] + acetyl-CoA + H(+) = 3-oxobutanoyl-[ACP] + CO2 + CoA [RHEA:12080]
Member: 3-hydroxyacyl-[acyl-carrier-protein] dehydratase (EC 4.2.1.59). Genes: fabA (RCAP_rcc02669, D5ANA9)
  a (3R)-hydroxyacyl-[ACP] = a (2E)-enoyl-[ACP] + H2O [RHEA:13097]
Member: 3-oxoacyl-[acyl-carrier-protein] reductase (EC 1.1.1.100). Genes: fabG (RCAP_rcc01676, D5ATY2)
  a (3R)-hydroxyacyl-[ACP] + NADP(+) = a 3-oxoacyl-[ACP] + NADPH + H(+) [RHEA:17397]
Member: beta-ketoacyl-[acyl-carrier-protein] synthase I (EC 2.3.1.41); beta-ketoacyl-[acyl-carrier-protein] synthase II (EC 2.3.1.179). Genes: fabF1 (RCAP_rcc01680, D5ATY6)
  a fatty acyl-[ACP] + malonyl-[ACP] + H(+) = a 3-oxoacyl-[ACP] + holo-[ACP] + CO2 [RHEA:22836]
  (9Z)-hexadecenoyl-[ACP] + malonyl-[ACP] + H(+) = 3-oxo-(11Z)-octadecenoyl-[ACP] + holo-[ACP] + CO2 [RHEA:55040]
Other members. Genes: accB (RCAP_rcc02601, D5AN41), acpP1 (RCAP_rcc01678, D5ATY4)
